Organism: Zea mays Ky21
Source: MaizeGDB_E2P2_Ky21 E2P2 pathway table (computationally predicted pathway/genome database)

Steps:
1. a palmitoyl-[acp] + malonyl-CoA + H+ => a 3-oxooctadecanoyl-[acp] + CO2 + coenzyme A (EC 2.3.1.41)
   enzyme: beta-ketoacyl-[acyl-carrier-protein] synthase I, encoded by Zm00031ab113220, Zm00031ab245900, Zm00031ab289500, Zm00031ab388640
2. a 3-oxooctadecanoyl-[acp] + NADPH + H+ => a (3R)-3-hydroxyoctadecanoyl-[acp] + NADP+ (EC 1.1.1.100)
   no enzyme is linked to this step in the database
3. a (3R)-3-hydroxyoctadecanoyl-[acp] => a (2E)-octadec-2-enoyl-[acp] + H2O (EC 4.2.1.59)
   no enzyme is linked to this step in the database
4. a (2E)-octadec-2-enoyl-[acp] + NADH + H+ => a stearoyl-[acp] + NAD+ (EC 1.3.1.9)
   enzyme: enoyl-[acyl-carrier-protein] reductase (NADH), encoded by Zm00031ab026920, Zm00031ab035140, Zm00031ab182730, Zm00031ab320950
5. a stearoyl-[acp] + H2O => stearate + a soluble [acyl-carrier protein] + H+ (EC 3.1.2.14)
   enzyme: oleoyl-[acyl-carrier-protein] hydrolase, encoded by Zm00031ab098670, Zm00031ab106480, Zm00031ab192920, Zm00031ab281340, Zm00031ab287860, Zm00031ab330940, Zm00031ab391980, Zm00031ab396320, Zm00031ab401040, Zm00031ab451130
6. stearate + coenzyme A + ATP => stearoyl-CoA + AMP + diphosphate (EC 6.2.1.3)
   enzyme: long-chain-fatty-acid--CoA ligase, encoded by Zm00031ab085980, Zm00031ab097610, Zm00031ab123030, Zm00031ab157810, Zm00031ab162380, Zm00031ab162540, Zm00031ab163890, Zm00031ab175000, Zm00031ab203730, Zm00031ab204390, Zm00031ab208830, Zm00031ab209880, Zm00031ab391110, Zm00031ab421710, Zm00031ab424820, Zm00031ab434620, Zm00031ab452000

Genes (35): Zm00031ab113220, Zm00031ab245900, Zm00031ab289500, Zm00031ab388640, Zm00031ab026920, Zm00031ab035140, Zm00031ab182730, Zm00031ab320950, Zm00031ab098670, Zm00031ab106480, Zm00031ab192920, Zm00031ab281340, Zm00031ab287860, Zm00031ab330940, Zm00031ab391980, Zm00031ab396320, Zm00031ab401040, Zm00031ab451130, Zm00031ab085980, Zm00031ab097610, Zm00031ab123030, Zm00031ab157810, Zm00031ab162380, Zm00031ab162540, Zm00031ab163890, Zm00031ab175000, Zm00031ab203730, Zm00031ab204390, Zm00031ab208830, Zm00031ab209880, Zm00031ab391110, Zm00031ab421710, Zm00031ab424820, Zm00031ab434620, Zm00031ab452000

Pathway name: stearate biosynthesis II (bacteria and plants)

Identifier: PWY-5989
Synonyms: stearic acid biosynthesis
Pathway class: Stearate Biosynthesis
Linked pathways: a palmitoyl-[acp] -> palmitate biosynthesis II (bacteria and plants); palmitate -> palmitate biosynthesis II (bacteria and plants)
Evidence in the reference record: computational

Summary (from the reference record of this pathway):
Stearate is a saturated fatty acid that occurs in many animal and vegetable fats and oils. It is an important constituent of milk fats, lard, and cocoa and shea butters. Stearate was first described by Michel Eugene Chevreul in 1823, and its name comes from Greek for "hard fat", reflecting the fact that stearate forms a waxy solid. In plants elongation to stearate appears to continue via [acp]-bound intermediates, and stearoyl-[acp] has been detected in many species [PMID 4831331]. The elongation from palmitoyl-[acp] to stearoyl-[acp] is catalyzed by KASII (beta-ketoacyl-[acp] synthase II). Stearoyl-[acp] can be hydrolyzed by acyl-ACP thioesterase enzymes, in which case the free fatty acids are exported to the cytosol [PMID 7734968]. A second route involves acyl-ACP desaturase enzymes, which introduce a double bond in the 9 position of stearoyl-[acp] to generate oleoyl-[acp] (see oleate biosynthesis I (plants)). Since the activity of the desaturase enzymes is often very high, oleate is often the main product of intraplastidial fatty acid synthesis [PMID 8652653].
